Pacs2
Organism: Mus musculus (translated from human by orthology)
Identifier: Q3V3Q7
Protein name: Phosphofurin acidic cluster sorting protein 2

Regulation collected from pathway and interaction resources:
Phosphorylation at Ser408 by Akt1 [PhosphoSite, REACH, Sparser; PMID 19690460, 20430008]